Organism: Ananas comosus
Source: MapMan bin assignment (PLAZA 5.0)

Genes assigned to this bin (3):
- Aco025937
- Aco016796
- Aco021224

MapMan bin: Photosynthesis > photophosphorylation > photosystem II > PS-II complex > reaction center complex > component CP47/PsbB
Identifier: 1.1.1.2.1.3
Parent bin: Photosynthesis > photophosphorylation > photosystem II > PS-II complex > reaction center complex
